A KEGG organism pathway
Organism: Pandoraea apista (Prokaryotes > Bacteria > Betaproteobacteria > Pandoraea)
Projected from a reference pathway through KEGG orthologs, so not all of it need apply to this organism.

Reaction sequence 1
1) D-Glucose 1-phosphate => dTDP-glucose. dTTP + D-Glucose 1-phosphate <=> Diphosphate + dTDP-glucose (R02328, EC 2.7.7.24). Catalysed by glucose-1-phosphate thymidylyltransferase: SG18_02905.
2) dTDP-glucose => dTDP-4-oxo-6-deoxy-D-glucose. dTDP-glucose <=> dTDP-4-oxo-6-deoxy-D-glucose + H2O (R06513, EC 4.2.1.46). Catalysed by dTDP-glucose 4,6-dehydratase: SG18_02910.
3) dTDP-4-oxo-6-deoxy-D-glucose <=> dTDP-4-dehydro-beta-L-rhamnose (R06514, EC 5.1.3.13). Catalysed by dTDP-4-dehydrorhamnose 3,5-epimerase: SG18_02900.
4) dTDP-4-dehydro-beta-L-rhamnose => dTDP-L-rhamnose. dTDP-L-rhamnose + NADP+ <=> dTDP-4-dehydro-beta-L-rhamnose + NADPH + H+ (R02777, EC 1.1.1.133). Catalysed by dTDP-4-dehydrorhamnose reductase: SG18_17790.

Further reactions
- D-Glucose 1-phosphate <=> D-Glucose 6-phosphate (R08639, EC 5.4.2.2). Catalysed by phosphomannomutase / phosphoglucomutase: SG18_05250.
- 1D-myo-Inositol 3-phosphate => myo-Inositol. 1D-myo-Inositol 3-phosphate + H2O <=> myo-Inositol + Orthophosphate (R01187, EC 3.1.3.25). Catalysed by myo-inositol-1(or 4)-monophosphatase: SG18_17090.
- D-Glucose => D-Glucose 6-phosphate. ATP + D-Glucose <=> ADP + D-Glucose 6-phosphate (R00299, EC 2.7.1.2). Catalysed by glucokinase: SG18_14575.

Name of this pathway: Streptomycin biosynthesis - Pandoraea apista
KEGG pathway papi00521
Class: Metabolism > Biosynthesis of other secondary metabolites

Streptomycin is an aminocyclitol-aminoglycoside antibiotic produced by Streptomyces griseus. Streptomycin consists of aminocyclitol (streptidine), 6-deoxyhexose (streptose), and N-methyl-L-glucosamine moieties, which are formed by independent biosynthetic pathways. All of the moieties are derived from D-glucose. The streptidine moiety is synthesized via myo-inositol, which is then oxidized at C-1 and transaminated to give scyllo-inosamine. After phosphorylation, the compound is transamidinated by arginine. The same procedure is repeated at the C-3 position. The streptose moiety is made from D-glucose via a dTDP-glucose pathway. The exact biosynthetic route for the N-methyl-L-glucosamine moiety is unknown, though the biosynthetic gene cluster have been proposed.

Modules complete in this genome
- dTDP-L-Rha biosynthesis, Glc-1P => dTDP-L-Rha (M00793)
